A KEGG organism pathway
Organism: Brettanomyces nanus (Eukaryotes > Fungi > Ascomycetes > Pichiomycetes)
Derived from the reference map by orthology, which does not show that the pathway is active here.

## Reaction sequence 1 (genes listed for only part of it)
Step 1: CO2 + D-Ribulose 1,5-bisphosphate => 3-Phospho-D-glycerate. Reaction R00024. No gene is listed for this step.
Step 2: 3-Phospho-D-glycerate => 3-Phospho-D-glyceroyl phosphate. ATP + 3-Phospho-D-glycerate <=> ADP + 3-Phospho-D-glyceroyl phosphate (R01512, EC 2.7.2.3). Catalysed by phosphoglycerate kinase: PGK1 (FOA43_000138).
Step 3: 3-Phospho-D-glyceroyl phosphate => D-Glyceraldehyde 3-phosphate. D-Glyceraldehyde 3-phosphate + Orthophosphate + NAD+ <=> 3-Phospho-D-glyceroyl phosphate + NADH + H+ (R01061, EC 1.2.1.12). Catalysed by glyceraldehyde 3-phosphate dehydrogenase (phosphorylating): FOA43_000105.
Step 4: D-Glyceraldehyde 3-phosphate <=> Glycerone phosphate (R01015, EC 5.3.1.1). Catalysed by triosephosphate isomerase (TIM): TPI1 (FOA43_000729).
Step 5: D-Glyceraldehyde 3-phosphate + Glycerone phosphate => D-Fructose 1,6-bisphosphate. D-Fructose 1,6-bisphosphate <=> Glycerone phosphate + D-Glyceraldehyde 3-phosphate (R01068, EC 4.1.2.13). Catalysed by fructose-bisphosphate aldolase, class II: FBA1 (FOA43_002344).
Step 6: D-Fructose 1,6-bisphosphate => D-Fructose 6-phosphate. D-Fructose 1,6-bisphosphate + H2O <=> D-Fructose 6-phosphate + Orthophosphate (R00762, EC 3.1.3.11). Catalysed by fructose-1,6-bisphosphatase I: FBP1 (FOA43_001100).
Step 7: D-Fructose 6-phosphate + D-Glyceraldehyde 3-phosphate <=> D-Erythrose 4-phosphate + D-Xylulose 5-phosphate (R01067, EC 2.2.1.1). Catalysed by transketolase: TKL1 (FOA43_000874).
Step 8: D-Erythrose 4-phosphate + Glycerone phosphate => Sedoheptulose 1,7-bisphosphate. Sedoheptulose 1,7-bisphosphate <=> Glycerone phosphate + D-Erythrose 4-phosphate (R01829, EC 4.1.2.13). Catalysed by fructose-bisphosphate aldolase, class II: FBA1.
Step 9: From the product of step 7: D-Erythrose 4-phosphate + D-Fructose 6-phosphate => Sedoheptulose 7-phosphate + D-Glyceraldehyde 3-phosphate. Sedoheptulose 7-phosphate + D-Glyceraldehyde 3-phosphate <=> D-Erythrose 4-phosphate + D-Fructose 6-phosphate (R08575, EC 2.2.1.2). Catalysed by transaldolase: TAL1 (FOA43_003121), FOA43_004405.
Step 10: From the product of step 8: Sedoheptulose 1,7-bisphosphate => Sedoheptulose 7-phosphate. Reaction R01845. No gene is listed for this step.
Step 11: Sedoheptulose 7-phosphate + D-Glyceraldehyde 3-phosphate <=> D-Ribose 5-phosphate + D-Xylulose 5-phosphate (R01641, EC 2.2.1.1). Catalysed by transketolase: TKL1.
Step 12: D-Ribose 5-phosphate <=> D-Ribulose 5-phosphate (R01056, EC 5.3.1.6). Catalysed by ribose 5-phosphate isomerase A: RKI1 (FOA43_000974).
Step 13: From the product of step 11: D-Xylulose 5-phosphate => D-Ribulose 5-phosphate. D-Ribulose 5-phosphate <=> D-Xylulose 5-phosphate (R01529, EC 5.1.3.1). Catalysed by ribulose-phosphate 3-epimerase: RPE1 (FOA43_004246).
Step 14: D-Ribulose 5-phosphate => D-Ribulose 1,5-bisphosphate. Reaction R01523. No gene is listed for this step.

## Reaction sequence 2 (genes listed for only part of it)
Step 1: Phosphoenolpyruvate => Oxaloacetate. Reaction R00345. No gene is listed for this step.
Step 2: Oxaloacetate <=> L-Aspartate. L-Aspartate + 2-Oxoglutarate <=> Oxaloacetate + L-Glutamate (R00355, EC 2.6.1.1). Catalysed by aspartate aminotransferase, cytoplasmic: FOA43_004623; aspartate aminotransferase, mitochondrial: FOA43_000506.
Step 3: L-Aspartate <=> Oxaloacetate. Reaction R00355 (FOA43_004623, FOA43_000506), as in step 2 of reaction sequence 2.
Step 4: Oxaloacetate => Phosphoenolpyruvate. ATP + Oxaloacetate <=> ADP + Phosphoenolpyruvate + CO2 (R00341, EC 4.1.1.49). Catalysed by phosphoenolpyruvate carboxykinase (ATP): PCK1 (FOA43_001783).

## Further reactions
  Oxaloacetate => (S)-Malate. (S)-Malate + NAD+ <=> Oxaloacetate + NADH + H+ (R00342, EC 1.1.1.37). Catalysed by malate dehydrogenase: FOA43_000112, FOA43_002057, MDH1 (FOA43_002234).
  Pyruvate <=> L-Alanine. L-Alanine + 2-Oxoglutarate <=> Pyruvate + L-Glutamate (R00258, EC 2.6.1.2). Catalysed by alanine transaminase: FOA43_000282.

Name of this pathway: Carbon fixation in photosynthetic organisms - Brettanomyces nanus
KEGG pathway bnn00710
Class: Metabolism > Energy metabolism
